Organism: Marchantia polymorpha

Inferred computationally, by protein orthology, from the curated rice pathway; names of forms and residue numbers follow that pathway's proteins.

Steps:

1. betaine-aldehyde dehydrogenase
Reaction: BETALD + NAD+ + H2O => BET + NADH
Takes place in: chloroplast
Enzyme or catalyst: Mp3g17400, betaine-aldehyde dehydrogenase (NAD+) activity (EC 1.2.1.8)
Where:
  BETALD = betaine aldehyde
  BET = glycine betaine

Genes (1): Mp3g17400

These steps make up the pathway: Glycine betaine biosynthesis III
Plant Reactome R-MPO-1119579

Part of: Amino acid biosynthesis